MapMan bin: DNA damage response > nucleotide excision repair (NER) > multi-functional TFIIh complex > CAK kinase module > cyclin-dependent kinase subunit
Species: Aegilops tauschii
Database: MapMan bin assignment (PLAZA 5.0)
Identifier: 14.6.3.1.3
Parent bin: DNA damage response > nucleotide excision repair (NER) > multi-functional TFIIh complex > CAK kinase module

Genes assigned to this bin (1):
- AET1Gv20597000
